# Protein biosynthesis > ribosome biogenesis > large ribosomal subunit (LSU) > LSU proteome > component RPL32

Organism: Gossypium hirsutum
Source: MapMan bin assignment (PLAZA 5.0)

Genes assigned to this bin (14):
Gohir.D07G095800, Gohir.D09G079100, Gohir.D07G095600, Gohir.A07G090900, Gohir.D07G095700, Gohir.A07G091000, Gohir.A07G091100, Gohir.D10G038500, Gohir.D05G153700, Gohir.A10G037551, Gohir.D11G147700, Gohir.A09G078600, Gohir.A11G141400, Gohir.A05G151300

Identifier: 17.1.2.1.33
Parent bin: Protein biosynthesis > ribosome biogenesis > large ribosomal subunit (LSU) > LSU proteome
